Target: Chchd1
Organism: Mus musculus (translated from human by orthology)
Identifier: Q9CQA6
Protein name: Small ribosomal subunit protein mS37

Regulation collected from pathway and interaction resources:
Hif1a (Hypoxia-inducible factor 1-alpha) regulates transcription of Chchd1 [HTRIdb; PMID 19828020]